Pathway: Ribosome - Geochorda subterranea
KEGG pathway gsc03010
Organism: Geochorda subterranea (Prokaryotes > Bacteria > other Bacillota > Geochorda)
Genes are placed on KEGG's reference pathway by orthology. The organism may not use every step.
Only part of this genome's gene assignments is listed here.
Class: Genetic Information Processing > Translation

Genes
- rplK (VLY81_12180): large subunit ribosomal protein L11 [K02867]
- rplN (VLY81_12070): large subunit ribosomal protein L14 [K02874]
- rpmH (VLY81_00305): large subunit ribosomal protein L34 [K02914]
- rpmJ (VLY81_11995): large subunit ribosomal protein L36 [K02919]
- rplL (VLY81_12165): large subunit ribosomal protein L7/L12 [K02935]
- rpsM (VLY81_11990): small subunit ribosomal protein S13 [K02952]
- rpsS (VLY81_12100): small subunit ribosomal protein S19 [K02965]
